Organism: Miscanthus sinensis
Source: MapMan bin assignment (PLAZA 5.0)

Precursor Z (4):
Misin11G097100, Misin12G106700, Misin07G367900, Misin08G170200

Molybdopterin (13):
Misin12G186000, Misin08G257900, Misin19G058400, Misin11G165400, Misin15G177100, Misin08G167000, Misin07G364900, Misin18G081700, Misin08G035900, Misin01G130600, Misin07G464000, Misin07G036400, Misin12G247500

Ion insertion (2):
Misin11G262800, Misin12G260200

Modification (1):
Misin19G216500

MapMan bin: Coenzyme metabolism > molybdenum cofactor biosynthesis
Identifier: 7.1
Parent bin: Coenzyme metabolism
Child terms with annotated genes: Coenzyme metabolism > molybdenum cofactor biosynthesis > precursor Z biosynthesis (4); Coenzyme metabolism > molybdenum cofactor biosynthesis > molybdopterin biosynthesis (13); Coenzyme metabolism > molybdenum cofactor biosynthesis > molybdenum ion insertion (2); Coenzyme metabolism > molybdenum cofactor biosynthesis > modification (1)
